Proline degradation in Acetoanaerobium sticklandii DSM 519

Genome GCF_000196455.1 (Clostridia); 1 of 2 orthologous groups present.

- AdhE, Succinate-semialdehyde dehydrogenase (COG1012; EC 1.2.1.16): CLOST_RS01420 (WP_013360474.1, 494 aa), CLOST_RS03635 (WP_013360893.1, 503 aa), CLOST_RS04740 (WP_013361121.1, 488 aa)
Not found in this genome: PutA (COG0506)
